Organism: Pedococcus dokdonensis. Proteins placed by automatic annotation (unreviewed entries).

Sub-pathway: 5-aminolevulinate from L-glutamyl-tRNA(Glu)
Step 1 of 2: glutamyl-tRNA reductase (EC 1.2.1.70). Genes: hemA (SAMN04489867_3567, A0A1H0UYC7)
  (S)-4-amino-5-oxopentanoate + tRNA(Glu) + NADP(+) = L-glutamyl-tRNA(Glu) + NADPH + H(+) [RHEA:12344]
Step 2 of 2: glutamate-1-semialdehyde 2,1-aminomutase (EC 5.4.3.8). Genes: hemL (SAMN04489867_3574, A0A1H0UZ22)
  (S)-4-amino-5-oxopentanoate = 5-aminolevulinate [RHEA:14265]

Sub-pathway: coproporphyrinogen-III from 5-aminolevulinate
Step 1 of 4: porphobilinogen synthase (EC 4.2.1.24). Genes: SAMN04489867_3570 (A0A1H0UYN0)
  2 5-aminolevulinate = porphobilinogen + 2 H2O + H(+) [RHEA:24064]
Step 4 of 4: uroporphyrinogen decarboxylase (EC 4.1.1.37). Genes: hemE (SAMN04489867_0833, A0A1H0N5H4)
  uroporphyrinogen III + 4 H(+) = coproporphyrinogen III + 4 CO2 [RHEA:19865]

Pathway: protoporphyrin-IX biosynthesis (porphyrin-containing compound metabolism) in Pedococcus dokdonensis.
